16S rRNA modification in Xanthomonas campestris pv. campestris ATCC 33913

Genome GCF_000007145.1 (Gammaproteobacteria); 12 of 16 orthologous groups present.

- RsmA, 16S rRNA A1518 and A1519 N6-dimethyltransferase RsmA/KsgA/DIM1 (COG0030; EC 2.1.1.182): XCC_RS04105 (WP_011036027.1, 262 aa)
  adenosine(1518)/adenosine(1519) in 16S rRNA + 4 S-adenosyl-L-methionine = N(6)-dimethyladenosine(1518)/N(6)-dimethyladenosine(1519) in 16S rRNA + 4 S-adenosyl-L-homocysteine + 4 H(+)
- RsmB, 16S rRNA C967 or C1407 C5-methylase, RsmB/RsmF family (COG0144; EC 2.1.1.176): XCC_RS19405 (WP_164923350.1, 436 aa)
  cytidine(967) in 16S rRNA + S-adenosyl-L-methionine = 5-methylcytidine(967) in 16S rRNA + S-adenosyl-L-homocysteine + H(+)
- RsmC, 16S rRNA G1207 or 23S rRNA G1835 methylase RsmC/RlmG (COG2813; EC 2.1.1.172;EC 2.1.1.174): XCC_RS18855 (WP_011038722.1, 355 aa)
  guanosine(1207) in 16S rRNA + S-adenosyl-L-methionine = N(2)-methylguanosine(1207) in 16S rRNA + S-adenosyl-L-homocysteine + H(+); guanosine(1835) in 23S rRNA + S-adenosyl-L-methionine = N(2)-methylguanosine(1835) in 23S rRNA + S-adenosyl-L-homocysteine + H(+)
- RsmD, 16S rRNA G966 N2-methylase RsmD (COG0742; EC 2.1.1.171): XCC_RS12440 (WP_011037534.1, 207 aa)
  guanosine(966) in 16S rRNA + S-adenosyl-L-methionine = N(2)-methylguanosine(966) in 16S rRNA + S-adenosyl-L-homocysteine + H(+)
- RsmE, 16S rRNA U1498 N3-methylase RsmE (COG1385; EC 2.1.1.193): XCC_RS14945 (WP_011038010.1, 244 aa)
  uridine(1498) in 16S rRNA + S-adenosyl-L-methionine = N(3)-methyluridine(1498) in 16S rRNA + S-adenosyl-L-homocysteine + H(+)
- RsmG, 16S rRNA G527 N7-methylase RsmG (COG0357; EC 2.1.1.170): XCC_RS20950 (WP_011039110.1, 212 aa)
  guanosine(527) in 16S rRNA + S-adenosyl-L-methionine = N(7)-methylguanosine(527) in 16S rRNA + S-adenosyl-L-homocysteine
- RmsH, 16S rRNA C1402 N4-methylase RsmH (COG0275; EC 2.1.1.199): XCC_RS03705 (WP_016945099.1, 352 aa)
  cytidine(1402) in 16S rRNA + S-adenosyl-L-methionine = N(4)-methylcytidine(1402) in 16S rRNA + S-adenosyl-L-homocysteine + H(+)
- RsmI, 16S rRNA C1402 (ribose-2'-O) methylase RsmI (COG0313; EC 2.1.1.198): XCC_RS03675 (WP_011035951.1, 273 aa)
  cytidine(1402) in 16S rRNA + S-adenosyl-L-methionine = 2'-O-methylcytidine(1402) in 16S rRNA + S-adenosyl-L-homocysteine + H(+)
- RimM, 16S rRNA maturation factor RimM (COG0806): XCC_RS06240 (WP_011036397.1, 170 aa)
- RsuA, 16S rRNA U516 or 23S rRNA U2605 pseudouridylate synthase RsuA (COG1187; EC 5.4.99.19): XCC_RS01430 (WP_011035528.1, 187 aa), XCC_RS04850 (WP_011036151.1, 285 aa), XCC_RS11535 (WP_011037359.1, 492 aa), XCC_RS13695 (WP_011037770.1, 240 aa), XCC_RS15285 (WP_011038074.1, 236 aa), XCC_RS18850 (WP_011038721.1, 237 aa)
  uridine(516) in 16S rRNA = pseudouridine(516) in 16S rRNA
- YbeY, 16S rRNA maturation RNase YbeY (COG0319): XCC_RS12125 (WP_011037474.1, 161 aa)
- RlmE, 16S rRNA U1369 methylase RlmE/FtsJ (COG0293): XCC_RS08935 (WP_012438562.1, 210 aa)
Not found in this genome: IMP4 (COG2136), Nop10 (COG2260), Tsr3 (COG2042), GAR1 (COG3277)
